Bacteriochlorophyll biosynthesis in Sagittula marina

Class: Porphyrin-containing compound metabolism. Proteins placed by automatic annotation (unreviewed entries).

Member: magnesium chelatase (EC 6.6.1.1). Genes: GGQ68_004413 (A0A7W6DSA1)
  protoporphyrin IX + Mg(2+) + ATP + H2O = Mg-protoporphyrin IX + ADP + phosphate + 3 H(+) [RHEA:13961]
Other members. Genes: GGQ68_004426 (A0A7W6GUD5), GGQ68_004425 (A0A7W6GW49)
